Fatty acid biosynthesis - Hymenobacter latericius
KEGG pathway hyq00061
Organism: Hymenobacter latericius (Prokaryotes > Bacteria > Bacteroidota > Hymenobacter)
Projected from a reference pathway through KEGG orthologs, so not all of it need apply to this organism.
Only part of this genome's gene assignments is listed here.
Class: Metabolism > Lipid metabolism

## Reactions
  Acetyl-[acyl-carrier protein] + Malonyl-[acyl-carrier protein] => Acetoacetyl-[acp]. Acetyl-[acyl-carrier protein] + Malonyl-[acyl-carrier protein] <=> Acetoacetyl-[acp] + CO2 + Acyl-carrier protein (R04355, EC 2.3.1.179). Catalysed by 3-oxoacyl-[acyl-carrier-protein] synthase II: fabF (OIS50_10495).
  Butyryl-[acp] + Malonyl-[acyl-carrier protein] => 3-Oxohexanoyl-[acp]. Butyryl-[acp] + Malonyl-[acyl-carrier protein] <=> 3-Oxohexanoyl-[acp] + CO2 + Acyl-carrier protein (R04952, EC 2.3.1.179). Catalysed by 3-oxoacyl-[acyl-carrier-protein] synthase II: fabF.
  Hexanoyl-[acp] + Malonyl-[acyl-carrier protein] => 3-Oxooctanoyl-[acp]. Hexanoyl-[acp] + Malonyl-[acyl-carrier protein] <=> 3-Oxooctanoyl-[acp] + CO2 + Acyl-carrier protein (R04957, EC 2.3.1.179). Catalysed by 3-oxoacyl-[acyl-carrier-protein] synthase II: fabF.
  Octanoyl-[acp] + Malonyl-[acyl-carrier protein] => 3-Oxodecanoyl-[acp]. Octanoyl-[acp] + Malonyl-[acyl-carrier protein] <=> 3-Oxodecanoyl-[acp] + CO2 + Acyl-carrier protein (R04960, EC 2.3.1.179). Catalysed by 3-oxoacyl-[acyl-carrier-protein] synthase II: fabF.
  Decanoyl-[acp] + Malonyl-[acyl-carrier protein] => 3-Oxododecanoyl-[acp]. Decanoyl-[acp] + Malonyl-[acyl-carrier protein] <=> 3-Oxododecanoyl-[acp] + CO2 + Acyl-carrier protein (R04963, EC 2.3.1.179). Catalysed by 3-oxoacyl-[acyl-carrier-protein] synthase II: fabF.
  Dodecanoyl-[acyl-carrier protein] + Malonyl-[acyl-carrier protein] => 3-Oxotetradecanoyl-[acp]. Dodecanoyl-[acyl-carrier protein] + Malonyl-[acyl-carrier protein] <=> 3-Oxotetradecanoyl-[acp] + CO2 + Acyl-carrier protein (R04726, EC 2.3.1.179). Catalysed by 3-oxoacyl-[acyl-carrier-protein] synthase II: fabF.
  Tetradecanoyl-[acp] + Malonyl-[acyl-carrier protein] => 3-Oxohexadecanoyl-[acp]. Tetradecanoyl-[acp] + Malonyl-[acyl-carrier protein] <=> 3-Oxohexadecanoyl-[acp] + CO2 + Acyl-carrier protein (R04968, EC 2.3.1.179). Catalysed by 3-oxoacyl-[acyl-carrier-protein] synthase II: fabF.
  Acetyl-CoA <=> Malonyl-CoA. ATP + Acetyl-CoA + HCO3- <=> ADP + Orthophosphate + Malonyl-CoA (R00742, EC 6.4.1.2). Catalysed by acetyl-CoA carboxylase, biotin carboxylase subunit: accC (OIS50_05550), accC (OIS50_06880); acetyl-CoA carboxylase carboxyl transferase subunit beta: accD (OIS50_18835); acetyl-CoA carboxylase biotin carboxyl carrier protein: accB (OIS50_06875).
  Acyl-[acyl-carrier protein] + Malonyl-[acyl-carrier protein] => 3-Oxoacyl-[acyl-carrier protein]. Acyl-[acyl-carrier protein] + Malonyl-[acyl-carrier protein] <=> 3-Oxoacyl-[acyl-carrier protein] + CO2 + Acyl-carrier protein (R02768, EC 2.3.1.179). Catalysed by 3-oxoacyl-[acyl-carrier-protein] synthase II: fabF.
  Hexadecanoyl-[acp] + Malonyl-[acyl-carrier protein] => 3-Oxostearoyl-[acp]. Hexadecanoyl-[acp] + Malonyl-[acyl-carrier protein] <=> 3-Oxostearoyl-[acp] + Acyl-carrier protein + CO2 (R07762, EC 2.3.1.179). Catalysed by 3-oxoacyl-[acyl-carrier-protein] synthase II: fabF.

## Modules complete in this genome
  Fatty acid biosynthesis, elongation (M00083)
